Organism: Pollutimonas harenae. Proteins placed by automatic annotation (unreviewed entries).

Member: anhydro-N-acetylmuramic acid kinase (EC 2.7.1.170). Genes: anmK (H0A62_00435, A0A853H1M0)
  1,6-anhydro-N-acetyl-beta-muramate + ATP + H2O = N-acetyl-D-muramate 6-phosphate + ADP + H(+) [RHEA:24952]
Member: UDP-N-acetylmuramate L-alanyl-gamma-D-glutamyl-meso-2,6-diaminoheptanedioate ligase (EC 6.3.2.45). Genes: mpl (H0A62_00605, A0A853GM69)
  UDP-N-acetyl-alpha-D-muramate + L-alanyl-gamma-D-glutamyl-meso-2,6-diaminopimelate + ATP = UDP-N-acetyl-alpha-D-muramoyl-L-alanyl-gamma-D-glutamyl-meso-2,6-diaminopimelate + ADP + phosphate + H(+) [RHEA:29563]
Other members. Genes: nagZ (H0A62_08995, A0A853GUA6)

Pathway: peptidoglycan recycling (cell wall biogenesis) in Pollutimonas harenae.
